Pathway: Bacterial chemotaxis - Vagococcus hydrophili
KEGG pathway vhy02030
Organism: Vagococcus hydrophili (Prokaryotes > Bacteria > Bacilli > Vagococcus)
Derived from the reference map by orthology, which does not show that the pathway is active here.
Class: Cellular Processes > Cell motility

[Interactions and regulation (reference wiring, genes placed by orthology)]
G7082_12905 [cheA] activates G7082_12895 [cheY] and G7082_12915 [cheB] by phosphorylation.
G7082_12915 [cheB] activates and inhibits G7082_12930 [mcp]/G7082_12935 [mcp] by demethylation.
G7082_12930 [mcp]/G7082_12935 [mcp] activates the complex of G7082_12890 [cheW]/G7082_12925 [cheW] + G7082_12905 [cheA].
G7082_12895 [cheY] acts indirectly on the complex of fliY + fliM + fliG.
G7082_12895 [cheY] dissociates from G7082_12900 [cheC].
G7082_12900 [cheC] binds G7082_12920 [cheD].
G7082_12920 [cheD] activates G7082_12930 [mcp]/G7082_12935 [mcp].
The complex of fliY + fliM + fliG acts indirectly on the complex of motA + G7082_13060 [motB].
G7082_12910 [cheR] activates and inhibits G7082_12930 [mcp]/G7082_12935 [mcp] by methylation.
fliY inhibits G7082_12895 [cheY] by dephosphorylation.

[Genes]
G7082_12930: hypothetical protein [K03406]
G7082_12935: methyl-accepting chemotaxis protein [K03406]
G7082_12905: chemotaxis protein CheA [K03407; EC 2.7.13.3]
G7082_12890: chemotaxis protein CheW [K03408]
G7082_12925: chemotaxis protein CheW [K03408]
G7082_12895: response regulator [K03413]
G7082_12900: chemotaxis protein CheC [K03410]
G7082_12915: chemotaxis response regulator protein-glutamate methylesterase [K03412; EC 3.1.1.61, 3.5.1.44]
G7082_12920: chemotaxis protein CheD [K03411; EC 3.5.1.44]
G7082_12910: protein-glutamate O-methyltransferase CheR [K00575; EC 2.1.1.80]
fliG (G7082_13030): flagellar motor switch protein FliG [K02410]
fliM (G7082_12885): flagellar motor switch protein FliM [K02416]
fliY (G7082_12880): flagellar motor switch phosphatase FliY [K02417]
motA (G7082_13055): flagellar motor stator protein MotA [K02556]
G7082_13060: flagellar motor protein MotB [K02557]
